One subsystem of Path2Models BMID000000140447, a genome-scale metabolic model of Photorhabdus asymbiotica subsp. asymbiotica (strain ATCC 43949 / 3105-77): 8 reactions and 11 genes.
The model assigns no subsystems; reactions are grouped by the KEGG pathway of their KEGG reaction, so a group may be only a fragment of its pathway. Arrows are two-way because the pipeline did not curate directions.

1. R02601, EC 4.2.1.-, 4.2.1.80
   H2O + 2-Hydroxy-2,4-pentadienoate <=> 4-hydroxy-2-oxopentanoate  (intracellular)
   Genes: PAU_02360 or MetaCyc_GJQ0_2434_MONOMER
   KEGG R02601

2. 4-hydroxy-2-oxopentanoate pyruvate-lyase (acetaldehyde-forming), EC 4.1.3.39
   pyruvate + acetaldehyde <=> 4-hydroxy-2-oxopentanoate  (intracellular)
   Genes: MetaCyc_GJQ0_966_MONOMER
   KEGG R00750

3. acetaldehyde:NAD+ oxidoreductase (CoA-acetylating), EC 1.2.1.10
   H(+) + NADH(2-) + acetyl-CoA(4-) <=> CoA + acetaldehyde + NAD(+)  (intracellular)
   Genes: PAU_02030 or MetaCyc_GJQ0_1125_MONOMER or MetaCyc_GJQ0_2226_MONOMER
   KEGG R00228

4. biphenyl,NADH2:oxygen oxidoreductase (2,3-hydroxylating), EC 1.14.12.18
   H(+) + NADH(2-) + biphenyl + dioxygen <=> (1S,2R)-3-phenylcyclohexa-3,5-diene-1,2-diol + NAD(+)  (intracellular)
   Genes: PAU_02352 or PAU_02355
   KEGG R05263

5. biphenyl,NADH:oxygen oxidoreductase (2,3-hydroxylating), EC 1.14.12.18
   H(+) + biphenyl + dioxygen + NADPH <=> (1S,2R)-3-phenylcyclohexa-3,5-diene-1,2-diol + NADP(+)  (intracellular)
   Genes: PAU_02352 or PAU_02355
   KEGG R05264

6. R05262, EC 1.14.12.18
   H(+) + dioxygen + NADPH + 4-chlorobiphenyl <=> NADP(+) + (1S,2R)-3-(4-chlorophenyl)cyclohexa-3,5-diene-1,2-diol  (intracellular)
   Genes: PAU_02352 or PAU_02355
   KEGG R05262

7. biphenyl,NADH:oxygen oxidoreductase (2,3-hydroxylating), EC 1.14.12.18
   H(+) + NADH(2-) + dioxygen + 4-chlorobiphenyl <=> (1S,2R)-3-(4-chlorophenyl)cyclohexa-3,5-diene-1,2-diol + NAD(+)  (intracellular)
   Genes: PAU_02352 or PAU_02355
   KEGG R05261

8. R03966, EC 5.3.2.-, 5.3.2.6
   (3E)-2-oxohex-3-enedioate <=> (3E)-2-oxohex-3-enedioate  (intracellular)
   Genes: PAU_00241 or PAU_02368 or MetaCyc_GJQ0_2442_MONOMER
   KEGG R03966

Subsystem: Dioxin degradation